Organism: Punica granatum
Source: MapMan bin assignment (PLAZA 5.0)

Genes assigned to this bin (1):
- PGR042G3337

MapMan bin: Photosynthesis > photophosphorylation > photosystem II > assembly > HCF244-OHP assembly factor complex > scaffold component HCF244
Identifier: 1.1.1.3.7.1
Parent bin: Photosynthesis > photophosphorylation > photosystem II > assembly > HCF244-OHP assembly factor complex
